Purine biosynthesis in Abyssibius alkaniclasticus 960558

Genome GCF_020447305.1 (Alphaproteobacteria); 16 of 20 orthologous groups present.

- PurF, Glutamine phosphoribosylpyrophosphate amidotransferase (COG0034; EC 2.4.2.14): LGT41_RS14295 (WP_274127589.1, 490 aa)
- PurD, Phosphoribosylamine-glycine ligase (COG0151; EC 6.3.4.13): LGT41_RS15105 (WP_274127756.1, 421 aa)
- PurN, Folate-dependent phosphoribosylglycinamide formyltransferase (COG0299; EC 2.1.2.2): LGT41_RS12500 (WP_274127223.1, 199 aa)
- PurL1, Phosphoribosylformylglycinamidine (FGAM) synthase, synthetase domain (COG0046; EC 6.3.5.3): LGT41_RS14030 (WP_274127533.1, 720 aa)
- PurL2, Phosphoribosylformylglycinamidine (FGAM) synthase, glutamine amidotransferase domain (COG0047; EC 6.3.5.3): LGT41_RS12580 (WP_274127237.1, 223 aa)
- PurS, Phosphoribosylformylglycinamidine (FGAM) synthase, PurS subunit (COG1828; EC 6.3.5.3): LGT41_RS12590 (WP_274127239.1, 79 aa)
- PurM, Phosphoribosylaminoimidazole (AIR) synthetase (COG0150; EC 6.3.3.1): LGT41_RS12505 (WP_274127224.1, 349 aa)
- PurK, Phosphoribosylaminoimidazole carboxylase (NCAIR synthetase) (COG0026; EC 6.3.4.18): LGT41_RS01565 (WP_274128247.1, 358 aa)
- PurE, Phosphoribosylcarboxyaminoimidazole (NCAIR) mutase (COG0041; EC 5.4.99.18): LGT41_RS01560 (WP_274129622.1, 161 aa)
- PurC, Phosphoribosylaminoimidazole-succinocarboxamide (SAICAR) synthase (COG0152; EC 6.3.2.6): LGT41_RS12595 (WP_274127240.1, 253 aa)
- PurB, Adenylosuccinate lyase (COG0015; EC 4.3.2.2): LGT41_RS12610 (WP_274127243.1, 435 aa)
- PurH, Phosphoribosylaminoimidazolecarboxamide formyltransferase (AICAR transformylase) (COG0138; EC 2.1.2.3): LGT41_RS04190 (WP_274128805.1, 529 aa)
- PurA, Adenylosuccinate synthase (COG0104; EC 6.3.4.4): LGT41_RS15180 (WP_274127770.1, 430 aa)
- GuaB, IMP dehydrogenase/GMP reductase (COG0516; EC 1.1.1.205): LGT41_RS11960 (WP_274127110.1, 484 aa)
- GuaA1, GMP synthase, glutamine amidotransferase domain (COG0518; EC 6.3.5.2): LGT41_RS00720 (WP_274128080.1, 248 aa), LGT41_RS08490 (WP_274126440.1, 520 aa)
- GuaA2, GMP synthase, PP-ATPase domain/subunit (COG0519; EC 6.3.5.2): LGT41_RS08490 (WP_274126440.1, 520 aa)
Not found in this genome: PurT (COG0027), PurU (COG0788), PurP (COG1759), PurO (COG3363)
